Pathway: Novobiocin biosynthesis - Tumebacillus avium
KEGG pathway tum00401
Organism: Tumebacillus avium (Prokaryotes > Bacteria > Bacilli > Tumebacillus)
Derived from the reference map by orthology, which does not show that the pathway is active here.
Class: Metabolism > Biosynthesis of other secondary metabolites

Reactions
- L-Tyrosine <=> 3-(4-Hydroxyphenyl)pyruvate. L-Tyrosine + 2-Oxoglutarate <=> 3-(4-Hydroxyphenyl)pyruvate + L-Glutamate (R00734, EC 2.6.1.1, 2.6.1.9). Catalysed by aspartate aminotransferase: CBW65_05760; histidinol-phosphate aminotransferase: CBW65_22125.
